Peptidyl-diphthamide biosynthesis in Oreocharis arfaki

Class: Protein modification. Proteins placed by automatic annotation (unreviewed entries).

Member: diphthine--ammonia ligase (EC 6.3.1.14). Genes: Dph6 (OREARF_R01321, A0A7K6KNQ4)
  diphthine-[translation elongation factor 2] + NH4(+) + ATP = diphthamide-[translation elongation factor 2] + AMP + diphosphate + H(+) [RHEA:19753]
Member: 2-(3-amino-3-carboxypropyl)histidine synthase (EC 2.5.1.108). Genes: Dph1 (OREARF_R12925, A0A7K6KB35)
  L-histidyl-[translation elongation factor 2] + S-adenosyl-L-methionine = 2-[(3S)-amino-3-carboxypropyl]-L-histidyl-[translation elongation factor 2] + S-methyl-5'-thioadenosine + H(+) [RHEA:36783]
Member: diphthine methyl ester synthase (EC 2.1.1.314). Genes: Dph5 (OREARF_R00094, A0A7K6K354)
  2-[(3S)-amino-3-carboxypropyl]-L-histidyl-[translation elongation factor 2] + 4 S-adenosyl-L-methionine = diphthine methyl ester-[translation elongation factor 2] + 4 S-adenosyl-L-homocysteine + 3 H(+) [RHEA:42652]
Other members. Genes: Dph2 (OREARF_R03534, A0A7K6JKP9)
